MapMan bin: Redox homeostasis > tocopherol biosynthesis > phytol kinase (VTE5)
Species: Gossypium hirsutum
Database: MapMan bin assignment (PLAZA 5.0)
Identifier: 10.6.7
Parent bin: Redox homeostasis > tocopherol biosynthesis

Genes assigned to this bin (6):
Gohir.D03G140600, Gohir.A03G027900, Gohir.A05G290500, Gohir.D13G239200, Gohir.A13G233600, Gohir.D05G291700
